A KEGG organism pathway
Organism: Chlorocebus sabaeus (green monkey) (Eukaryotes > Animals > Mammals > Primates)
The steps and any description are KEGG's general ones. This genome's genes are matched to them by orthology.

Interactions and regulation (reference wiring, genes placed by orthology):
Acetylcholine activates CHRM1 group (CHRM1, CHRM2, CHRM3, CHRM4, CHRM5).
L-Adrenaline/L-Noradrenaline activates ADRA1A group (ADRA1A, ADRA1B, ADRA1D, ADRA2A, ADRA2B, ADRA2C, ADRB1, ADRB2, ADRB3).
Dopamine activates DRD1 group (DRD1, DRD2, DRD3, DRD4, DRD5).
KISS1 activates KISS1R.
POMC activates MC2R group (MC2R, MC3R, MC4R, MC5R).
PRSS2 group (PRSS2, ZNF408, PLG, CTSG, GZMA, 103227061 [PRSS1_2_3], 103227062 [PRSS1_2_3], 103227063 [PRSS1_2_3], 103227064 [PRSS1_2_3], 103227334 [PRSS1_2_3], 103227335 [PRSS1_2_3], 103247596 [PRSS1_2_3]) activates F2R group (F2R, F2RL1, F2RL2, F2RL3, PARD3).
UTS2/UTS2B activates UTS2R.
AVP activates AVPR1A/AVPR1B/AVPR2.
Anandamide/2-Arachidonoylglycerol activates CNR1/CNR2.
2-Acetyl-1-alkyl-sn-glycero-3-phosphocholine activates PTAFR.
CALCA group (CALCA, CALCB, ADM, ADM2, IAPP) activates CALCR/CALCRL.
CRH group (CRH, UCN, UCN3, UCN2) activates CRHR1/CRHR2.
Calcitonin activates CALCR/CALCRL.
SLURP1 group (SLURP1, LYPD6, LYPD6B, LYNX1, PATE1, PATE4, PATE3, PATE2, 103248773 [PATE], 103248772 [PATE]) activates CHRNA1 group (CHRNA1, CHRNA2, CHRNA3, CHRNA4, CHRNA5, CHRNA6, CHRNA7, CHRNA9, CHRNA10, CHRNB1, CHRNB2, CHRNB3, CHRNB4, CHRND, CHRNE, CHRNG).
N-Acetylaspartylglutamate activates GRIN1 group (GRIN1, GRIN2A, GRIN2B, GRIN2C, GRIN2D, GRIN3A, GRIN3B).
4-Aminobutanoate activates GABRA3 group (GABRA3, GABRA1, GABRA6, GABRA5, GABRA4, GABRA2, GABRB3, GABRB2, GABRB1, GABRD, GABRE, GABRG2, GABRG3, GABRG1, GABRP, GABRR3, GABRR1, GABRR2, GABRQ).
Acetylcholine activates CHRNA1 group.
Serotonin activates HTR1D group (HTR1D, HTR1F, HTR1A, HTR1B, HTR1E, HTR2C, HTR2A, HTR2B, HTR4, HTR5A, HTR6, HTR7, 103216942 [HTR5]).
Histamine activates HRH1 group (HRH1, HRH2, HRH3, HRH4).
Tyramine/Tryptamine/Octopamine activates TAAR2 group (TAAR2, TAAR1, TAAR3, TAAR4, TAAR5, TAAR6, TAAR8).
MLN activates MLNR.
NMU/NMS activates NMUR1/NMUR2.
NPFF/NPVF activates NPFFR1/NPFFR2.
PMCH activates MCHR1/MCHR2.
GNRH1/GNRH2 activates GNRHR/103225877 [GNRHR].
TRH activates TRHR.
GIP activates GIPR.
GCG activates GCGR.
GCG activates GLP1R/GLP2R.
ATP/UTP/ADP activates P2RX1 group (P2RX1, P2RX2, P2RX3, P2RX4, P2RX5, P2RX7, P2RX6).
L-Glutamate activates GRIA1 group (GRIA1, GRIA2, GRIA3, GRIA4, GRIK1, GRIK2, GRIK3, GRIK4, GRIK5, GRID1, GRID2, GRIN1, GRIN2A, GRIN2B, GRIN2C, GRIN2D, GRIN3A, GRIN3B).
L-Aspartate activates GRIA1 group.
L-Cysteate activates GRIA1 group.
L-Homocysteic acid activates GRIA1 group.
AGT activates AGTR1/AGTR2.
APLN activates APLNR.
NPY/PPY activates NPY1R group (NPY1R, NPY2R, NPY4R2, NPY5R, GPR83, 103244599 [NPY6R]).
NPW/NPB activates NPBWR1/NPBWR2.
NPS activates NPSR1.
FSHB/CGA activates FSHR.
LHB/CGA activates LHCGR.
TSHB/CGA activates TSHR.
GPHA2/GPHB5 activates TSHR.
Melatonin activates MTNR1A/MTNR1B/GPR50.
1-Acyl-sn-glycerol 3-phosphate activates LPAR4 group (LPAR4, LPAR1, LPAR2, LPAR3).
GHRH activates GHRHR.
PTH/PTH2 activates PTH1R/PTH2R.
ADCYAP1 activates ADCYAP1R1.
Glycine activates GLRA1 group (GLRA1, GLRA2, GLRA3, GLRB).
beta-Alanine activates GLRA1 group.
Taurine activates GLRA1 group.
N-Arachidonyldopamine activates TRPV1.
NMB/GRP activates NMBR/GRPR/BRS3.
KNG1 activates BDKRB1/BDKRB2.
C3 activates C3AR1.
Bombesin activates NMBR/GRPR/BRS3.
NTS activates NTSR1/NTSR2.
POMC group (POMC, PENK, PDYN, PNOC) activates OPRD1 group (OPRD1, OPRK1, OPRM1, OPRL1).
QRFP activates QRFPR.
Morphine activates OPRD1 group.
Endomorphin-1/Endomorphin-2 activates OPRD1 group.
Prostaglandin D2 activates PTGDR.
Prostaglandin E2 activates PTGER1 group (PTGER1, PTGER2, PTGER3, PTGER4).
Sphingosine 1-phosphate/Sphinganine 1-phosphate activates S1PR1 group (S1PR1, S1PR3, S1PR2, S1PR4, S1PR5).
Leukotriene B4 activates LTB4R/LTB4R2.
SCT activates SCTR.
VIP activates VIPR1/VIPR2.
N-Oleoyldopamine activates TRPV1.
Anandamide activates TRPV1.
Porphyrin activates TSPO/TSPO2.
Palmitoylethanolamide activates TRPV1.
C5 activates C5AR1.
CCK activates CCKAR/CCKBR.
VGF activates C3AR1.
Lipoxin A4 activates FPR1/FPR2/FPR3.
OXT activates OXTR.
SST/CENPS activates SSTR1 group (SSTR1, SSTR2, SSTR3, SSTR4, SSTR5).
HCRT activates HCRTR1/HCRTR2.
Prostaglandin F2alpha activates PTGFR.
Prostaglandin I2 activates PTGIR.
Thromboxane A2 activates TBXA2R.
AGT activates MAS1.
RLN2 group (RLN2, RLN3, INSL3, INSL5) activates RXFP1 group (RXFP1, RXFP2, RXFP3, RXFP4).
L-Glutamate/L-Aspartate/L-Cysteate activates GRM1 group (GRM1, GRM2, GRM3, GRM4, GRM5, GRM6, GRM7, GRM8).
Cortisol activates NR3C1.
EDN1/EDN2/EDN3 activates EDNRA/EDNRB.
GAL/GALP activates GALR1/GALR2/GALR3.
SPX activates GALR1/GALR2/GALR3.
TAC1/TAC4 activates TACR1.
TAC1 activates TACR2.
TAC3 activates TACR3.
Adenosine activates ADORA1/ADORA2A/ADORA2B.
ATP/UTP/ADP activates P2RY2 group (P2RY2, P2RY1, P2RY4, P2RY6, LPAR6, P2RY10, LPAR4, GPR35, P2RY14, P2RY8, P2RY11, P2RY13).
Leukotriene C4/Leukotriene D4/Leukotriene E4 activates CYSLTR1/CYSLTR2.
4-Aminobutanoate activates GABBR2/GABBR1/GPR156.
Progesterone activates PAQR6/PAQR9.

Genes:
CHRM1 (103233802): cholinergic receptor muscarinic 1 [K04129]
CHRM2 (103226965): cholinergic receptor muscarinic 2 [K04130]
CHRM3 (103230829): cholinergic receptor muscarinic 3 [K04131]
CHRM4 (103236497): cholinergic receptor muscarinic 4 [K04132]
CHRM5 (103245911): cholinergic receptor muscarinic 5 [K04133]
ADRA1A (103215521): adrenoceptor alpha 1A [K04135]
ADRA1B (103244899): adrenoceptor alpha 1B [K04136]
ADRA1D (103247674): adrenoceptor alpha 1D [K04137]
ADRA2A (103216513): adrenoceptor alpha 2A [K04138]
ADRA2B (103241060): adrenoceptor alpha 2B [K04139]
ADRA2C (103246439): adrenoceptor alpha 2C [K04140]
ADRB1 (103216543): adrenoceptor beta 1 [K04141]
ADRB2 (103244769): adrenoceptor beta 2 [K04142]
ADRB3 (103215635): adrenoceptor beta 3 [K04143]
DRD1 (103245015): dopamine receptor D1 [K04144]
DRD2 (103248489): dopamine receptor D2 [K04145]
DRD3 (103228289): dopamine receptor D3 [K04146]
DRD4 (103231255): dopamine receptor D4 [K04147]
DRD5 (103246373): dopamine receptor D5 [K05840]
HRH1 (103228014): histamine receptor H1 [K04149]
HRH2 (103245018): histamine receptor H2 [K04150]
HRH3 (103243116): histamine receptor H3 [K04151]
HRH4 (103222621): histamine receptor H4 [K04152]
HTR1D (103225402): 5-hydroxytryptamine receptor 1D [K04153]
HTR1F (103228537): 5-hydroxytryptamine receptor 1F [K04153]
HTR1A (103222225): 5-hydroxytryptamine receptor 1A [K04153]
HTR1B (103239954): 5-hydroxytryptamine receptor 1B [K04153]
HTR1E (103240053): 5-hydroxytryptamine receptor 1E [K04153]
HTR2C (103232513): 5-hydroxytryptamine receptor 2C [K04157]
HTR2A (103214396): 5-hydroxytryptamine receptor 2A [K04157]
HTR2B (103218049): 5-hydroxytryptamine receptor 2B [K04157]
HTR4 (103244768): 5-hydroxytryptamine receptor 4 [K04160]
HTR5A (103227281): 5-hydroxytryptamine receptor 5A [K04161]
103216942: 5-hydroxytryptamine receptor 5B [K04161]
HTR6 (103225471): 5-hydroxytryptamine receptor 6 [K04162]
HTR7 (103216240): 5-hydroxytryptamine receptor 7 [K04163]
TAAR2 (103241004): trace amine associated receptor 2 [K05051]
TAAR1 (103240355): trace amine associated receptor 1 [K05051]
TAAR3 (103240356): trace amine-associated receptor 3 [K05051]
TAAR4 (103240357): trace amine-associated receptor 4 [K05051]
TAAR5 (103240358): trace amine associated receptor 5 [K05051]
TAAR6 (103240359): trace amine associated receptor 6 [K05051]
TAAR8 (103240360): trace amine associated receptor 8 [K05051]
AGT (103230737): angiotensinogen [K09821]
AGTR1 (103241511): angiotensin II receptor type 1 [K04166]
AGTR2 (103247407): angiotensin II receptor type 2 [K04167]
APLN (103232535): apelin [K05225]
APLNR (103235513): apelin receptor [K04174]
NMB (103231109): neuromedin [K05223]
GRP (103244202): gastrin releasing peptide [K05224]
NMBR (103240268): neuromedin [K04168]
GRPR (103231649): gastrin releasing peptide receptor [K04169]
BRS3 (103232635): bombesin receptor subtype 3 [K04170]
KNG1 (103241872): kininogen 1 [K03898]
BDKRB1 (103229644): bradykinin receptor B1 [K03915]
BDKRB2 (103229642): bradykinin receptor B2 [K03916]
C3 (103234342): complement C3 [K03990]
C3AR1 (103218520): complement C3a receptor 1 [K04009]
C5 (103218914): complement C5 [K03994]
C5AR1 (103234937): complement C5a receptor 1 [K04010]
VGF (103246694): VGF nerve growth factor inducible [K25695]
FPR1 (103235144): formyl peptide receptor 1 [K04172]
FPR2 (103235147): formyl peptide receptor 2 [K04173]
FPR3 (103235155): formyl peptide receptor 3 [K04173]
CCK (103227453): cholecystokinin [K05226]
CCKAR (103246258): cholecystokinin [K04194]
CCKBR (103241561): cholecystokinin [K04195]
EDN1 (103222156): endothelin 1 [K16366]
EDN2 (103225012): endothelin 2 [K16367]
EDN3 (103243376): endothelin 3 [K05227]
EDNRA (103236350): endothelin receptor type [K04197]
EDNRB (103214603): endothelin receptor type [K04198]
GAL (103248753): galanin and GMAP prepropeptide [K05244]
GALP (103235348): galanin like peptide [K25482]
SPX (103218737): spexin hormone [K25694]
GALR1 (103244045): galanin receptor 1 [K04230]
GALR2 (103243014): galanin receptor 2 [K04231]
GALR3 (103223293): galanin receptor 3 [K04232]
GHSR (103221247): growth hormone secretagogue receptor [K04284]
KISS1 (103230254): KiSS-1 metastasis-suppressor [K23140]
KISS1R (103233566): KISS1 receptor [K08374]
POMC (103220653): proopiomelanocortin [K05228]
MC2R (103222835): melanocortin 2 receptor [K04200]
MC3R (103243927): melanocortin 3 receptor [K04201]
MC4R (103244186): melanocortin 4 receptor [K04202]
MC5R (103222834): melanocortin 5 receptor [K04203]
MLN (103221647): motilin [K05265]
MLNR (103214415): motilin receptor [K05266]
NMU (103235662): neuromedin U [K05249]
NMS (103241124): neuromedin S [K25690]
NMUR1 (103218059): neuromedin U receptor 1 [K05052]
NMUR2 (103244824): neuromedin U receptor 2 [K05053]
NPFF (103238404): neuropeptide FF-amide peptide precursor [K05247]
NPVF (103226360): neuropeptide VF precursor [K25692]
NPFFR1 (103216056): neuropeptide FF receptor 1 [K04240]
NPFFR2 (103235767): neuropeptide FF receptor 2 [K08375]
NPS (103216695): neuropeptide S [K25691]
NPSR1 (103226238): neuropeptide S receptor 1 [K08376]
NPY (103226366): neuropeptide Y [K05232]
PPY (103243343): pancreatic polypeptide [K05234]
NPY1R (103236468): neuropeptide Y receptor Y1 [K04204]
NPY2R (103236425): neuropeptide Y receptor Y2 [K04205]
NPY4R2 (103215864): neuropeptide Y receptor type 4 [K04206]
NPY5R (103236467): neuropeptide Y receptor Y5 [K04207]
103244599: putative neuropeptide Y receptor type 6 [K04208]
GPR83 (103248253): G protein-coupled receptor 83 [K04210]
NPW (103226513): neuropeptide W [K23141]
NPB (103243738): neuropeptide [K05267]
NPBWR1 (103236792): neuropeptides [K05268]
NPBWR2 (103242315): neuropeptides [K08377]
NTS (103238815): neurotensin [K05235]
NTSR1 (103243007): neurotensin receptor 1 [K04211]
NTSR2 (103220797): neurotensin receptor 2 [K04212]
PENK (103236834): proenkephalin [K18832]
PDYN (103215721): prodynorphin [K15840]
PNOC (103215541): prepronociceptin [K25696]
OPRD1 (103225248): opioid receptor delta 1 [K04213]
OPRK1 (103236794): opioid receptor kappa 1 [K04214]
OPRM1 (103240750): opioid receptor mu 1 [K04215]
OPRL1 (103242346): opioid related nociceptin receptor 1 [K04216]
QRFP (103239741): pyroglutamylated RFamide peptide [K25693]
QRFPR (103236193): pyroglutamylated RFamide peptide receptor [K08378]
HCRT (103243416): hypocretin neuropeptide precursor [K05246]
HCRTR1 (103225218): hypocretin receptor 1 [K04238]
HCRTR2 (103243991): hypocretin receptor 2 [K04239]
OXT (103247172): oxytocin/neurophysin I prepropeptide [K05243]
OXTR (103227962): oxytocin receptor [K04229]
SST (103241883): somatostatin [K05237]
CENPS (103225629): cortistatin [K05238]
SSTR1 (103228857): somatostatin receptor 1 [K04217]
SSTR2 (103243106): somatostatin receptor 2 [K04218]
SSTR3 (103223271): somatostatin receptor 3 [K04219]
SSTR4 (103215383): somatostatin receptor 4 [K04220]
SSTR5 (103225759): somatostatin receptor 5 [K04221]
TAC1 (103226507): tachykinin precursor 1 [K05239]
TAC4 (103242958): tachykinin 4 (hemokinin) [K05241]
TACR1 (103220010): tachykinin receptor 1 [K04222]
TACR2 (103216075): tachykinin receptor 2 [K04223]
TAC3 (103238548): tachykinin 3 [K05240]
TACR3 (103236061): tachykinin receptor 3 [K04224]
UTS2 (103225667): urotensin 2 [K05248]
UTS2B (103241910): urotensin 2B [K24267]
UTS2R (103243768): urotensin 2 receptor [K04241]
AVP (103247178): arginine vasopressin [K05242]
AVPR1A (103238632): arginine vasopressin receptor 1A [K04226]
AVPR1B (103230203): arginine vasopressin receptor 1B [K04227]
AVPR2 (103232806): arginine vasopressin receptor 2 [K04228]
ZNF408 (103236354): zinc finger protein 408 [K01313; EC 3.4.21.5]
CTSG (103228742): cathepsin G [K01319; EC 3.4.21.20]
GZMA (103221481): granzyme [K01352; EC 3.4.21.78]
PLG (103240838): plasminogen [K01315; EC 3.4.21.7]
103227061: trypsin-1 [K01312; EC 3.4.21.4]
PRSS2 (103227060): protease, serine 2 [K01312; EC 3.4.21.4]
103227062: putative trypsin-6 [K01312; EC 3.4.21.4]
103227063: trypsin-2-like [K01312; EC 3.4.21.4]
103227064: trypsin-2-like [K01312; EC 3.4.21.4]
103227334: trypsin-1-like [K01312; EC 3.4.21.4]
103227335: trypsin-2-like [K01312; EC 3.4.21.4]
103247596: trypsin-2-like [K01312; EC 3.4.21.4]
F2R (103223358): coagulation factor II thrombin receptor [K03914]
F2RL1 (103223368): F2R like trypsin receptor 1 [K04234]
F2RL2 (103223341): coagulation factor II thrombin receptor like 2 [K04235]
F2RL3 (103234119): F2R like thrombin/trypsin receptor 3 [K04236]
PARD3 (103238107): par-3 family cell polarity regulator [K04237]
PRLHR (103216595): prolactin releasing hormone receptor [K04314]
PMCH (103238954): pro-melanin concentrating hormone [K05229]
MCHR1 (103223359): melanin concentrating hormone receptor 1 [K04320]
MCHR2 (103240682): melanin concentrating hormone receptor 2 [K05054]
FSHB (103238398): follicle stimulating hormone beta subunit [K05250]
CGA (103240056): glycoprotein hormones, alpha polypeptide [K08522]
FSHR (103220300): follicle stimulating hormone receptor [K04247]
LHB (103235017): luteinizing hormone beta polypeptide [K08521]
LHCGR (103220303): luteinizing hormone/choriogonadotropin receptor [K04248]
TSHB (103224162): thyroid stimulating hormone beta [K05251]
GPHA2 (103232568): glycoprotein hormone alpha 2 [K25483]
GPHB5 (103229148): glycoprotein hormone beta 5 [K25484]
TSHR (103229438): thyroid stimulating hormone receptor [K04249]
PTGDR (103228988): prostaglandin D2 receptor [K04332]
PTGER1 (103234041): prostaglandin E receptor 1 [K04258]
PTGER2 (103228990): prostaglandin E receptor 2 [K04259]
PTGER3 (103224617): prostaglandin E receptor 3 [K04260]
PTGER4 (103215175): prostaglandin E receptor 4 [K04261]
PTGFR (103224571): prostaglandin F receptor [K04262]
PTGIR (103234917): prostaglandin I2 (prostacyclin) receptor (IP) [K04263]
TBXA2R (103233689): thromboxane A2 receptor [K04264]
ADORA1 (103230289): adenosine A1 receptor [K04265]
ADORA2A (103223064): adenosine A2a receptor [K04266]
ADORA2B (103242456): adenosine A2b receptor [K04267]
P2RY2 (103248010): purinergic receptor P2Y2 [K04269]
P2RY1 (103241450): purinergic receptor P2Y1 [K04270]
P2RY4 (103232129): pyrimidinergic receptor P2Y4 [K04271]
P2RY6 (103248012): pyrimidinergic receptor P2Y6 [K04272]
LPAR6 (103214404): lysophosphatidic acid receptor 6 [K04273]
P2RY10 (103232246): purinergic receptor P2Y10 [K04274]
P2RY14 (103241464): purinergic receptor P2Y14 [K04299]
P2RY8 (103247520): purinergic receptor P2Y8 [K08386]
P2RY11 (103233882): purinergic receptor P2Y11 [K08387]
P2RY13 (103241466): purinergic receptor P2Y13 [K08388]
GPR35 (103218217): G protein-coupled receptor 35 [K04276]
CNR1 (103240075): cannabinoid receptor 1 [K04277]
CNR2 (103225386): cannabinoid receptor 2 [K04278]
PTAFR (103225270): platelet activating factor receptor [K04279]
GNRH1 (103215503): gonadotropin releasing hormone 1 [K05252]
GNRH2 (103247081): gonadotropin releasing hormone 2 [K05252]
GNRHR (103235600): gonadotropin releasing hormone receptor [K04280]
103225877: gonadotropin-releasing hormone II receptor [K04280]
TRH (103228061): thyrotropin releasing hormone [K05253]
TRHR (103237294): thyrotropin releasing hormone receptor [K04282]
MTNR1A (103236640): melatonin receptor 1A [K04285]
MTNR1B (103248229): melatonin receptor 1B [K04286]
GPR50 (103232744): G protein-coupled receptor 50 [K04287]
LPAR1 (103219021): lysophosphatidic acid receptor 1 [K04289]
LPAR2 (103234222): lysophosphatidic acid receptor 2 [K04291]
LPAR3 (103224524): lysophosphatidic acid receptor 3 [K04294]
LPAR4 (103232244): lysophosphatidic acid receptor 4 [K04275]
S1PR1 (103224354): sphingosine-1-phosphate receptor 1 [K04288]
S1PR2 (103233889): sphingosine-1-phosphate receptor 2 [K04292]
S1PR3 (103219719): sphingosine-1-phosphate receptor 3 [K04290]
S1PR4 (103233672): sphingosine-1-phosphate receptor 4 [K04293]
S1PR5 (103233901): sphingosine-1-phosphate receptor 5 [K04295]
LTB4R (103228727): leukotriene B4 receptor [K04296]
LTB4R2 (103228728): leukotriene B4 receptor 2 [K04297]
MAS1 (103240829): MAS1 proto-oncogene, G protein-coupled receptor [K04303]
RLN2 (103219489): relaxin 2 [K21998]
RLN3 (103234027): relaxin 3 [K22000]
INSL3 (103234154): insulin like 3 [K21999]
INSL5 (103224663): insulin like 5 [K22001]
RXFP1 (103236447): relaxin/insulin like family peptide receptor 1 [K04306]
RXFP2 (103214245): relaxin/insulin like family peptide receptor 2 [K04307]
RXFP3 (103215106): relaxin/insulin like family peptide receptor 3 [K08397]
RXFP4 (103223868): relaxin/insulin like family peptide receptor 4 [K08398]
CYSLTR1 (103232241): cysteinyl leukotriene receptor 1 [K04322]
CYSLTR2 (103214407): cysteinyl leukotriene receptor 2 [K04323]
CALCA (103239768): calcitonin related polypeptide alpha [K12332]
CALCB (103239748): calcitonin related polypeptide beta [K12332]
ADM (103240389): adrenomedullin [K12333]
ADM2 (103223564): adrenomedullin 2 [K25343]
IAPP (103218731): islet amyloid polypeptide [K08039]
CALCR (103226547): calcitonin receptor [K04576]
CALCRL (103217492): calcitonin receptor like receptor [K04577]
CRH (103236901): corticotropin releasing hormone [K05256]
UCN (103220601): urocortin [K23142]
UCN3 (103237817): urocortin 3 [K05257]
UCN2 (103227594): urocortin 2 [K05257]
CRHR1 (103243260): corticotropin releasing hormone receptor 1 [K04578]
CRHR2 (103226271): corticotropin-releasing factor receptor 2 [K04579]
GIP (103243632): gastric inhibitory polypeptide [K05258]
GIPR (103234873): gastric inhibitory polypeptide receptor [K04580]
GCG (103217184): glucagon [K05259]
GCGR (103243730): glucagon receptor [K04583]
GLP1R (103221557): glucagon like peptide 1 receptor [K04581]
GLP2R (103242377): glucagon like peptide 2 receptor [K04582]
GHRH (103246408): growth hormone releasing hormone [K05260]
GHRHR (103226267): growth hormone releasing hormone receptor [K04584]
PTH (103239856): parathyroid hormone [K05261]
PTH2 (103235031): parathyroid hormone 2 [K23143]
PTH1R (103227554): parathyroid hormone 1 receptor [K04585]
PTH2R (103217739): parathyroid hormone 2 receptor [K04586]
ADCYAP1 (103222683): adenylate cyclase activating polypeptide 1 [K05262]
ADCYAP1R1 (103226264): ADCYAP receptor type I [K04587]
SCT (103227987): secretin [K05263]
SCTR (103216926): secretin receptor [K04588]
VIP (103240743): vasoactive intestinal peptide [K05264]
VIPR1 (103227458): vasoactive intestinal peptide receptor 1 [K04589]
VIPR2 (103227323): vasoactive intestinal peptide receptor 2 [K04590]
GRM1 (103240205): glutamate metabotropic receptor 1 [K04603]
GRM2 (103227697): glutamate metabotropic receptor 2 [K04605]
GRM3 (103226618): glutamate metabotropic receptor 3 [K04606]
GRM4 (103221643): glutamate metabotropic receptor 4 [K04607]
GRM5 (103248193): glutamate metabotropic receptor 5 [K04604]
GRM6 (103245094): glutamate metabotropic receptor 6 [K04608]
GRM7 (103227955): glutamate metabotropic receptor 7 [K04609]
GRM8 (103226837): glutamate metabotropic receptor 8 [K04610]
GABBR2 (103219146): gamma-aminobutyric acid type [K04615]
GABBR1 (103221881): gamma-aminobutyric acid type [K04615]
GPR156 (103228218): G protein-coupled receptor 156 [K04617]
PAQR6 (103223844): progestin and adipoQ receptor family member 6 [K26169]
PAQR9 (103241549): progestin and adipoQ receptor family member 9 [K26170]
GRIN1 (103239575): glutamate ionotropic receptor NMDA type subunit 1 [K05208]
GRIN2A (103228072): glutamate ionotropic receptor NMDA type subunit 2A [K05209]
GRIN2B (103218664): glutamate ionotropic receptor NMDA type subunit 2B [K05210]
GRIN2C (103243074): glutamate ionotropic receptor NMDA type subunit 2C [K05211]
GRIN2D (103234973): glutamate ionotropic receptor NMDA type subunit 2D [K05212]
GRIN3A (103219109): glutamate ionotropic receptor NMDA type subunit 3A [K05213]
GRIN3B (103233589): glutamate ionotropic receptor NMDA type subunit 3B [K05214]
GABRA3 (103232759): gamma-aminobutyric acid type [K05175]
GABRA1 (103244913): gamma-aminobutyric acid type [K05175]
GABRA6 (103244915): gamma-aminobutyric acid type [K05175]
GABRA5 (103246006): gamma-aminobutyric acid type [K05175]
GABRA4 (103246143): gamma-aminobutyric acid type [K05175]
GABRA2 (103246148): gamma-aminobutyric acid type [K05175]
GABRB3 (103246008): gamma-aminobutyric acid type [K05181]
GABRB2 (103244912): gamma-aminobutyric acid type [K05181]
GABRB1 (103246145): gamma-aminobutyric acid type [K05181]
GABRD (103225775): gamma-aminobutyric acid type [K05184]
GABRE (103232754): gamma-aminobutyric acid type [K05185]
GABRG2 (103244917): gamma-aminobutyric acid type [K05186]
GABRG3 (103246004): gamma-aminobutyric acid type [K05186]
GABRG1 (103246149): gamma-aminobutyric acid type [K05186]
GABRP (103244961): gamma-aminobutyric acid type [K05189]
GABRR3 (103228486): gamma-aminobutyric acid type [K05190]
GABRR1 (103240098): gamma-aminobutyric acid type [K05190]
GABRR2 (103240100): gamma-aminobutyric acid type [K05190]
GABRQ (103232761): gamma-aminobutyric acid type [K05192]
SLURP1 (103237540): secreted LY6/PLAUR domain containing 1 [K23681]
LYPD6 (103217068): LY6/PLAUR domain containing 6 [K25367]
LYPD6B (103217067): LY6/PLAUR domain containing 6B [K25368]
LYNX1 (103237542): Ly6/neurotoxin 1 [K25369]
PATE1 (103248774): prostate and testis expressed 1 [K25370]
PATE4 (103248777): prostate and testis expressed 4 [K25370]
103248773: prostate and testis expressed protein 4-like [K25370]
103248772: prostate and testis expressed protein 2-like [K25370]
PATE3 (103248946): prostate and testis expressed 3 [K25370]
PATE2 (103248776): prostate and testis expressed protein 2 [K25370]
CHRNA1 (103217358): cholinergic receptor nicotinic alpha 1 subunit [K04803]
CHRNA2 (103215525): cholinergic receptor nicotinic alpha 2 subunit [K04804]
CHRNA3 (103245248): cholinergic receptor nicotinic alpha 3 subunit [K04805]
CHRNA4 (103242748): neuronal acetylcholine receptor subunit alpha-4 [K04806]
CHRNA5 (103245247): cholinergic receptor nicotinic alpha 5 subunit [K04807]
CHRNA6 (103215696): cholinergic receptor nicotinic alpha 6 subunit [K04808]
CHRNA7 (103245932): cholinergic receptor nicotinic alpha 7 subunit [K04809]
CHRNA9 (103246186): cholinergic receptor nicotinic alpha 9 subunit [K04810]
CHRNA10 (103247978): cholinergic receptor nicotinic alpha 10 subunit [K04811]
CHRNB1 (103242299): cholinergic receptor nicotinic beta 1 subunit [K04812]
CHRNB2 (103223919): cholinergic receptor nicotinic beta 2 subunit [K04813]
CHRNB3 (103215695): cholinergic receptor nicotinic beta 3 subunit [K04814]
CHRNB4 (103245246): cholinergic receptor nicotinic beta 4 subunit [K04815]
CHRND (103218083): cholinergic receptor nicotinic delta subunit [K04816]
CHRNE (103242206): cholinergic receptor nicotinic epsilon subunit [K04817]
CHRNG (103218086): cholinergic receptor nicotinic gamma subunit [K04818]
P2RX1 (103242171): purinergic receptor P2X 1 [K05215]
P2RX2 (103239451): purinergic receptor P2X 2 [K05216]
P2RX3 (103235472): purinergic receptor P2X 3 [K05217]
P2RX4 (103239278): purinergic receptor P2X 4 [K05218]
P2RX5 (103242166): purinergic receptor P2X 5 [K05219]
P2RX7 (103239277): purinergic receptor P2X 7 [K05220]
P2RX6 (103223600): P2X purinoceptor 6 [K05221]
GRIA1 (103244826): glutamate ionotropic receptor AMPA type subunit 1 [K05197]
GRIA2 (103236440): glutamate ionotropic receptor AMPA type subunit 2 [K05198]
GRIA3 (103247371): glutamate ionotropic receptor AMPA type subunit 3 [K05199]
GRIA4 (103248371): glutamate ionotropic receptor AMPA type subunit 4 [K05200]
GRIK1 (103217497): glutamate ionotropic receptor kainate type subunit 1 [K05201]
GRIK2 (103240672): glutamate ionotropic receptor kainate type subunit 2 [K05202]
GRIK3 (103225101): glutamate ionotropic receptor kainate type subunit 3 [K05203]
GRIK4 (103248658): glutamate ionotropic receptor kainate type subunit 4 [K05204]
GRIK5 (103234753): glutamate ionotropic receptor kainate type subunit 5 [K05205]
GRID1 (103215880): glutamate ionotropic receptor delta type subunit 1 [K05206]
GRID2 (103235983): glutamate ionotropic receptor delta type subunit 2 [K05207]
GLRA1 (103244821): glycine receptor alpha 1 [K05193]
GLRA2 (103231626): glycine receptor alpha 2 [K05194]
GLRA3 (103236553): glycine receptor alpha 3 [K05195]
GLRB (103236439): glycine receptor beta [K05196]
TRPV1 (103242548): transient receptor potential cation channel subfamily V member 1 [K05222]
TSPO (103223437): translocator protein [K05770]
TSPO2 (103221533): translocator protein 2 [K05770]
NR3C1 (103244720): nuclear receptor subfamily 3 group [K05771]

Compounds on the reference map, across all species:
ATP; ADP; UDP; L-Glutamate; Glycine; L-Aspartate; UTP; beta-Alanine; Adenosine; Taurine; 4-Aminobutanoate; Histamine; Tryptamine; Progesterone; Tyramine; L-Cysteate; L-Noradrenaline; Prostaglandin E2; Prostaglandin F2alpha; 1-Acyl-sn-glycerol 3-phosphate; Prostaglandin D2; Cortisol; Serotonin; L-Adrenaline; Sphinganine 1-phosphate; Prostaglandin I2; Morphine; Melatonin; Thyroxine; Acetylcholine; Leukotriene B4; Leukotriene C4; Thromboxane A2; Triiodothyronine; Dopamine; Octopamine; 2-Acetyl-1-alkyl-sn-glycero-3-phosphocholine; Porphyrin; Leukotriene D4; Leukotriene E4; Sphingosine 1-phosphate; Lipoxin A4; Calcitonin; Anandamide; N-Acetylaspartylglutamate; N-Arachidonyldopamine; N-Oleoyldopamine; 2-Arachidonoylglycerol; Endomorphin-1; Endomorphin-2; Bombesin; L-Homocysteic acid; Palmitoylethanolamide

The pathway described above: Neuroactive ligand-receptor interaction - Chlorocebus sabaeus (green monkey)
KEGG pathway csab04080
Class: Environmental Information Processing > Signaling molecules and interaction
